Organism: Haloplanus vescus. Proteins placed by automatic annotation (unreviewed entries).

Sub-pathway: isopentenyl diphosphate from (R)-mevalonate
Step 1 of 3: mevalonate kinase (EC 2.7.1.36). Genes: mvk (SAMN04488065_0602, A0A1H3W6A8)
  (R)-mevalonate + ATP = (R)-5-phosphomevalonate + ADP + H(+) [RHEA:17065]

Pathway: isopentenyl diphosphate biosynthesis via mevalonate pathway (isoprenoid biosynthesis) in Haloplanus vescus.
